Organism: Manihot esculenta
Source: MapMan bin assignment (MapMan store resource 540)

Genes assigned to this bin (4):
- LOC110631398 (probable beta-1,4-xylosyltransferase IRX10L)
- manes.09g188500
- LOC110620511 (probable beta-1,4-xylosyltransferase IRX10)
- LOC110618089 (probable beta-1,4-xylosyltransferase IRX10L)

MapMan bin: Cell wall organisation > hemicellulose > xylan > biosynthesis > xylosyltransferase activities > xylosyltransferase (IRX10)
Identifier: 21.2.2.1.3.2
Parent bin: Cell wall organisation > hemicellulose > xylan > biosynthesis > xylosyltransferase activities
